One subsystem of AGORA2 Pseudomonas fluorescens UK4, a genome-scale metabolic model of Pseudomonas fluorescens UK4, version 2.01: 28 reactions and 19 genes.
Reactions are grouped by the subsystem they have in other AGORA2 strains.

1. Cobinamide adenyltransferase, EC 2.5.1.17
   ATP + Cobinamide + proton ⇌ Adenosyl cobinamide + triphosphate(5-)  (cytoplasm)
   Genes: Pseudomonas_fluorescens_UK4__.RAST.CDS.5112

2. Adenosyl cobinamide kinase, EC 2.7.1.156
   Adenosyl cobinamide + ATP → Adenosyl cobinamide phosphate + ADP + proton  (cytoplasm)
   Genes: Pseudomonas_fluorescens_UK4__.RAST.CDS.5118

3. Adenosyl cobinamide phosphate guanyltransferase, EC 2.7.1.156
   Adenosyl cobinamide phosphate + GTP + proton → Adenosine-GDP-cobinamide + Diphosphate  (cytoplasm)
   Genes: Pseudomonas_fluorescens_UK4__.RAST.CDS.5118

4. Adenosylcobalamin 5-phosphate synthase, EC 3.1.3.73
   Adenosine-GDP-cobinamide + N1-(alpha-D-ribosyl)-5,6-dimethylbenzimidazole → Adenosylcobalamin + GMP + proton  (cytoplasm)
   Genes: Pseudomonas_fluorescens_UK4__.RAST.CDS.5121

5. Adenosyl cobinamide kinase (GTP), EC 2.7.1.156
   Adenosyl cobinamide + GTP → Adenosyl cobinamide phosphate + GDP + proton  (cytoplasm)
   Genes: Pseudomonas_fluorescens_UK4__.RAST.CDS.5118

6. precorrin-2 C20-methyltransferase, EC 2.1.1.130
   S-Adenosyl-L-methionine + cobalt-precorrin 2 → S-Adenosyl-L-homocysteine + cobalt-precorrin 3 + proton  (cytoplasm)
   Genes: Pseudomonas_fluorescens_UK4__.RAST.CDS.4211

7. S adenosyl L methionine precorrin 1 C methyltransferase
   S-Adenosyl-L-methionine + Precorrin 1 ⇌ S-Adenosyl-L-homocysteine + dihydrosirohydrochlorin  (cytoplasm)
   Genes: Pseudomonas_fluorescens_UK4__.RAST.CDS.1708 or Pseudomonas_fluorescens_UK4__.RAST.CDS.1135

8. S adenosyl L methionine uroporphyrinogen III C methyltransferase
   S-Adenosyl-L-methionine + Uroporphyrinogen III ⇌ S-Adenosyl-L-homocysteine + proton + Precorrin 1  (cytoplasm)
   Genes: Pseudomonas_fluorescens_UK4__.RAST.CDS.1135 or Pseudomonas_fluorescens_UK4__.RAST.CDS.1708

9. precorrin-2 C20-methyltransferase, EC 2.1.1.130
   S-Adenosyl-L-methionine + dihydrosirohydrochlorin → S-Adenosyl-L-homocysteine + proton + Precorrin 3 A  (cytoplasm)
   Genes: Pseudomonas_fluorescens_UK4__.RAST.CDS.4211

10. Cobalamin biosynthesis protein CobG, EC 1.14.13.83
   proton + 0.5 O2 + Precorrin 3 A → Precorrin 3B  (cytoplasm)
   Genes: Pseudomonas_fluorescens_UK4__.RAST.CDS.4209

11. precorrin-3B C17-methyltransferase, EC 2.1.1.131
   S-Adenosyl-L-methionine + Precorrin 3B → S-Adenosyl-L-homocysteine + 3 proton + Precorrin 4  (cytoplasm)
   Genes: Pseudomonas_fluorescens_UK4__.RAST.CDS.4212

12. precorrin-4 C11-methyltransferase, EC 2.1.1.133
   S-Adenosyl-L-methionine + Precorrin 4 → S-Adenosyl-L-homocysteine + proton + Precorrin 5  (cytoplasm)
   Genes: Pseudomonas_fluorescens_UK4__.RAST.CDS.862

13. Precorrin 5 <=> Precorrin 6X, EC 2.1.1.152
   S-Adenosyl-L-methionine + Water + Precorrin 5 → Acetate + S-Adenosyl-L-homocysteine + proton + Precorrin 6A  (cytoplasm)
   Genes: Pseudomonas_fluorescens_UK4__.RAST.CDS.69

14. sirohydrochlorin dehydrogenase (NAD), EC 1.3.1.76, 2.1.1.107
   dihydrosirohydrochlorin + Nicotinamide adenine dinucleotide → proton + Nicotinamide adenine dinucleotide - reduced + sirohydrochlorin  (cytoplasm)

15. sirohydrochlorin ferrochelatase, EC 2.1.1.107, 1.3.1.76, 4.99.1.4
   Fe2+ + sirohydrochlorin → 3 proton + Siroheme  (cytoplasm)
   Genes: Pseudomonas_fluorescens_UK4__.RAST.CDS.1135

16. precorrin-3B C17-methyltransferase, EC 2.1.1.131
   S-Adenosyl-L-methionine + cobalt-precorrin 3 → S-Adenosyl-L-homocysteine + cobalt-precorrin 4  (cytoplasm)
   Genes: Pseudomonas_fluorescens_UK4__.RAST.CDS.4212

17. precorrin-4 C11-methyltransferase, EC 2.1.1.133
   S-Adenosyl-L-methionine + cobalt-precorrin 4 → S-Adenosyl-L-homocysteine + cobalt-precorrin 5 + proton  (cytoplasm)
   Genes: Pseudomonas_fluorescens_UK4__.RAST.CDS.862

18. precorrin-8X methylmutase, EC 5.4.1.2
   cobalt-precorrin 8 ⇌ Cobyrinate  (cytoplasm)
   Genes: Pseudomonas_fluorescens_UK4__.RAST.CDS.4210

19. Oxygen Independent coproporphyrinogen-III oxidase, EC 1.3.99.22
   2 S-Adenosyl-L-methionine + Coproporphyrinogen III → 2 Carbon dioxide + 2 5-Deoxyadenosine + 2 L-methionine + Protoporphyrinogen IX  (cytoplasm)
   Genes: Pseudomonas_fluorescens_UK4__.RAST.CDS.1667 or Pseudomonas_fluorescens_UK4__.RAST.CDS.188 or Pseudomonas_fluorescens_UK4__.RAST.CDS.187

20. protoporphyrinogen oxidase (anaerobic), EC 1.3.3.4
   3 Fumarate + Protoporphyrinogen IX → Protoporphyrin + 3 Succinate  (cytoplasm)

21. cob(II)yrinic acid a,c-diamide reductase, EC 1.16.8.1
   2 Cob(II)yrinate a,c diamide + Nicotinamide adenine dinucleotide - reduced → 2 Cob(I)yrinate a,c diamide + proton + Nicotinamide adenine dinucleotide  (cytoplasm)
   Genes: Pseudomonas_fluorescens_UK4__.RAST.CDS.5114

22. cob(I)yrinic acid a,c-diamide adenosyltransferase, EC 2.5.1.17
   ATP + Cob(I)yrinate a,c diamide + proton → Adenosyl cobyrinate diamide + triphosphate(5-)  (cytoplasm)
   Genes: Pseudomonas_fluorescens_UK4__.RAST.CDS.5112

23. adenosylcobyric acid synthase (glutamine-hydrolysing), EC 6.3.5.10
   Adenosyl cobyrinate diamide + 4 ATP + 4 L-glutamine + 4 Water → adenosyl-cobyric acid + 4 ADP + 4 L-glutamate + 4 proton + 4 hydrogenphosphate  (cytoplasm)
   Genes: Pseudomonas_fluorescens_UK4__.RAST.CDS.5117

24. adenosylcobinamide-phosphate synthase, EC 6.3.1.10
   adenosyl-cobyric acid + 1-Aminopropan-2-ol + ATP → Adenosyl cobinamide + ADP + proton + hydrogenphosphate  (cytoplasm)
   Genes: Pseudomonas_fluorescens_UK4__.RAST.CDS.5115

25. adenosylcobinamide-phosphate synthase, EC 6.3.1.10
   adenosyl-cobyric acid + D-1-Aminopropan-2-ol O-phosphate + ATP → Adenosyl cobinamide phosphate + ADP + proton + hydrogenphosphate  (cytoplasm)
   Genes: Pseudomonas_fluorescens_UK4__.RAST.CDS.5115

26. precorrin-8X methylmutase, EC 5.4.1.2
   proton + Precorrin 8 → Hydrogenobyrinate  (cytoplasm)
   Genes: Pseudomonas_fluorescens_UK4__.RAST.CDS.4210

27. alpha-ribazole 5-phosphate phosphatase, EC 3.1.3.-
   N1-(5-Phospho-alpha-D-ribosyl)-5,6-dimethylbenzimidazole + Water → hydrogenphosphate + N1-(alpha-D-ribosyl)-5,6-dimethylbenzimidazole  (cytoplasm)
   Genes: Pseudomonas_fluorescens_UK4__.RAST.CDS.5120

28. threonine-phosphate decarboxylase, EC 4.1.1.81
   proton + L-Threonine O-3-phosphate → D-1-Aminopropan-2-ol O-phosphate + Carbon dioxide  (cytoplasm)
   Genes: Pseudomonas_fluorescens_UK4__.RAST.CDS.5116

Genes: Pseudomonas_fluorescens_UK4__.RAST.CDS.5118, Pseudomonas_fluorescens_UK4__.RAST.CDS.5115, Pseudomonas_fluorescens_UK4__.RAST.CDS.5117, Pseudomonas_fluorescens_UK4__.RAST.CDS.5121, Pseudomonas_fluorescens_UK4__.RAST.CDS.5112, Pseudomonas_fluorescens_UK4__.RAST.CDS.4211, Pseudomonas_fluorescens_UK4__.RAST.CDS.4212, Pseudomonas_fluorescens_UK4__.RAST.CDS.862, Pseudomonas_fluorescens_UK4__.RAST.CDS.4210, Pseudomonas_fluorescens_UK4__.RAST.CDS.1667, Pseudomonas_fluorescens_UK4__.RAST.CDS.188, Pseudomonas_fluorescens_UK4__.RAST.CDS.187, Pseudomonas_fluorescens_UK4__.RAST.CDS.5114, Pseudomonas_fluorescens_UK4__.RAST.CDS.1708, Pseudomonas_fluorescens_UK4__.RAST.CDS.1135, Pseudomonas_fluorescens_UK4__.RAST.CDS.4209, Pseudomonas_fluorescens_UK4__.RAST.CDS.69, Pseudomonas_fluorescens_UK4__.RAST.CDS.5120, Pseudomonas_fluorescens_UK4__.RAST.CDS.5116

Subsystem: Vitamin B12 metabolism